MapMan bin: Coenzyme metabolism > phylloquinone biosynthesis > 2-phytyl-1,4-naphthoquinone methyltransferase (MenG)
Species: Lotus japonicus
Database: MapMan bin assignment (MapMan store resource 543)
Identifier: 7.14.8
Parent bin: Coenzyme metabolism > phylloquinone biosynthesis

Genes assigned to this bin (1):
- lotjagi2g1v0323100
